Type X secretion system in Kushneria marisflavi SW32

Genome GCF_002157205.1 (Gammaproteobacteria); 1 of 6 orthologous groups present.

- ZliS, Type X secretion system component, combines lysozyme-like N-acetylmuramidase GH108 and peptidoglycan hydrolase domains (COG3926): B9H00_RS02725 (WP_086899375.1, 211 aa)
Not found in this genome: ChiW (COG6077), ChiX (COG6078), ChiY (COG6079), ChiZ (COG6080), LydA (COG6081)
